DTMP biosynthesis via salvage pathway in Pelagibacterium luteolum

Class: Pyrimidine metabolism. Proteins placed by automatic annotation (unreviewed entries).

Sub-pathway: dTMP from thymine
Step 1 of 2: thymidine phosphorylase (EC 2.4.2.4); pyrimidine-nucleoside phosphorylase (EC 2.4.2.2). Genes: deoA (SAMN04487974_104215, A0A1G7VLM1)
  thymidine + phosphate = 2-deoxy-alpha-D-ribose 1-phosphate + thymine [RHEA:16037]
